Path2Models BMID000000141841: Cyanoamino acid metabolism
Organism: Burkholderia thailandensis (strain E264 / ATCC 700388 / DSM 13276 / CIP 106301)
12 reactions and 18 genes.
The model assigns no subsystems; reactions are grouped by the KEGG pathway of their KEGG reaction, so a group may be only a fragment of its pathway. Arrows are two-way because the pipeline did not curate directions.

reaction | equation | compartment | EC | gene rule | PMID
5,10-Methylenetetrahydrofolate:glycine hydroxymethyltransferase | (6R)-5,10-methylenetetrahydrofolate + H2O + glycine <-> L-serine + (6S)-5,6,7,8-tetrahydrofolate | intracellular | 2.1.2.1 | glyA or BTH_RS09570 or BTH_I3255 or MetaCyc_GJMY_1379_MONOMER or MetaCyc_GJMY_5211_MONOMER | -
alpha-Aminopropiononitrile aminohydrolase | H(+) + 2 H2O + alpha-aminopropionitrile <-> NH4(+) + alanine | intracellular | 3.5.5.1 | BTH_RS18810 | -
L-Asparagine amidohydrolase | NH4(+) + L-aspartate(1-) <-> L-asparagine zwitterion + H2O | intracellular | 3.5.1.1, 3.5.1.38, 3.5.5.4 | BTH_RS23255 or asnB or asnB or MetaCyc_GJMY_4454_MONOMER or MetaCyc_GJMY_2167_MONOMER | -
L-aspartate:ammonia ligase (AMP-forming) | H(+) + diphosphate(3-) + AMP + L-asparagine zwitterion <-> NH4(+) + ATP + L-aspartate(1-) | intracellular | 6.3.1.1, 6.3.5.4 | BTH_RS23255 or asnB or asnB or MetaCyc_GJMY_2441_MONOMER or MetaCyc_GJMY_3576_MONOMER or MetaCyc_GJMY_5092_MONOMER | -
gamma-Amino-gamma-cyanobutanoate aminohydrolase | 2 H2O + gamma-Amino-gamma-cyanobutanoate <-> NH4(+) + glutamate(1-) | intracellular | 3.5.5.1 | BTH_RS18810 | -
(5-Glutamyl)-peptide:amino-acid 5-glutamyltransferase | H2O + gamma-Glutamyl-beta-cyanoalanine <-> H(+) + 3-cyano-L-alaninate + L-glutamate | intracellular | 2.3.2.2 | BTH_RS14165 or BTH_RS15265 or ggt | -
gamma-Glutamyl-beta-aminopropiononitrile amidohydrolase | H2O + gamma-glutamyl-beta-aminopropiononitrile <-> β-aminopropionitrile + L-glutamate | intracellular | 2.3.2.2 | BTH_RS14165 or BTH_RS15265 or ggt | -
RXN-5341.c | H2O + linamarin <-> beta-D-glucose + 2-hydroxy-2-methylpropanenitrile | intracellular | 3.2.1.21 | BTH_RS03770 or MetaCyc_GJMY_4066_MONOMER | -
RXN-9674.c | beta-D-glucose + (2R)-2-hydroxy-2-methylbutanenitrile <-> lotaustralin + H2O | intracellular | 3.2.1.21 | BTH_RS03770 or MetaCyc_GJMY_4066_MONOMER | -
RXN-9588.c | H2O + dhurrin <-> beta-D-glucose + (S)-4-hydroxymandelonitrile | intracellular | 3.2.1.-, 3.2.1.21 | BTH_RS03770 | -
amygdalin beta-glucosidase | H2O + (R)-amygdalin <-> (R)-prunasin + D-glucopyranose | intracellular | 3.2.1.117, 3.2.1.21 | BTH_RS03770 | -
(R)-Prunasin beta-D-glucohydrolase | H2O + (R)-prunasin <-> mandelonitrile + D-glucopyranose | intracellular | 3.2.1.118, 3.2.1.21 | BTH_RS03770 | -

Genes: BTH_RS23255, asnB, MetaCyc_GJMY_4454_MONOMER, MetaCyc_GJMY_2167_MONOMER, glyA, BTH_RS09570, BTH_I3255, MetaCyc_GJMY_1379_MONOMER, MetaCyc_GJMY_5211_MONOMER, BTH_RS18810, BTH_RS14165, BTH_RS15265, ggt, BTH_RS03770, MetaCyc_GJMY_4066_MONOMER, MetaCyc_GJMY_2441_MONOMER, MetaCyc_GJMY_3576_MONOMER, MetaCyc_GJMY_5092_MONOMER